# Nutrient uptake > metal homeostasis > iron > chelation-based strategy uptake > ferric cation-chelator transporter (YSL)

Organism: Selaginella moellendorffii
Source: MapMan bin assignment (PLAZA 5.0)

Genes assigned to this bin (2):
- SMO223G0007
- SMO239G0061

Identifier: 25.4.2.2.2
Parent bin: Nutrient uptake > metal homeostasis > iron > chelation-based strategy uptake
